One subsystem of Lelliottia_amnigena_S4_bc4__testmultiplegenomes_RAST_fbamodel_SEED_model (TheMEMOLab/SalmonMicrobialGenomeAtlas_SMGA), a genome-scale metabolic model of Lelliottia amnigena: 19 reactions and 18 genes.
The model file names no subsystems; reactions are grouped by the subsystem or pathway that their identifiers have in BiGG, VMH, KEGG or MetaCyc, so a group may be only a fragment of its pathway.

1. N Acetylneuraminate pyruvate lyase N acetyl D mannosamine forming, EC 2.7.1.59, 4.1.3.3, 4.2.1.66
   Neu5Ac <=> Pyruvate + N-Acetyl-D-mannosamine  (cytosol_0)
   Genes: Lelliottia_amnigena_S4_bc4__testmultiplegenomes.RAST.CDS.1839

2. ATP:N-acyl-D-mannosamine 6-phosphotransferase, EC 2.7.1.60
   ATP + N-Acetyl-D-mannosamine => ADP + H+ + N-Acetylmannosamine 6-phosphate  (cytosol_0)
   Genes: Lelliottia_amnigena_S4_bc4__testmultiplegenomes.RAST.CDS.1837

3. N-Acetyl-D-glucosamine 6-phosphate 2-epimerase, EC 5.1.3.9
   N-Acetyl-D-glucosamine 6-phosphate <=> N-Acetylmannosamine 6-phosphate  (cytosol_0)
   Genes: Lelliottia_amnigena_S4_bc4__testmultiplegenomes.RAST.CDS.1385

4. N acetylmuramate 6 phosphate hydro lyase N acetyl D glucosamine 6 phosphate forming, EC 4.2.1.126
   H2O + MurNAc 6-phosphate <=> H+ + D-Lactate + N-Acetyl-D-glucosamine 6-phosphate  (cytosol_0)
   Genes: Lelliottia_amnigena_S4_bc4__testmultiplegenomes.RAST.CDS.1137

5. N-Acetyl-D-glucosamine-6-phosphate amidohydrolase, EC 3.5.1.25
   H2O + N-Acetyl-D-glucosamine 6-phosphate <=> Acetate + D-Glucosamine phosphate  (cytosol_0)
   Genes: Lelliottia_amnigena_S4_bc4__testmultiplegenomes.RAST.CDS.3605

6. D glucosamine 6 phosphate aminohydrolase ketol isomerizing, EC 3.5.99.6
   H2O + D-Glucosamine phosphate => NH3 + D-fructose-6-phosphate  (cytosol_0)
   Genes: Lelliottia_amnigena_S4_bc4__testmultiplegenomes.RAST.CDS.3606

7. D-Glucosamine 1-phosphate 1,6-phosphomutase, EC 5.4.2.10
   D-Glucosamine1-phosphate <=> D-Glucosamine phosphate  (cytosol_0)
   Genes: Lelliottia_amnigena_S4_bc4__testmultiplegenomes.RAST.CDS.1785

8. UDP-N-acetylmuramate:NADP+ oxidoreductase, EC 1.1.1.158, 1.3.1.98
   NADP + UDP-MurNAc <=> NADPH + H+ + UDP-N-acetylglucosamine enolpyruvate  (cytosol_0)
   Genes: Lelliottia_amnigena_S4_bc4__testmultiplegenomes.RAST.CDS.2153 or Lelliottia_amnigena_S4_bc4__testmultiplegenomes.RAST.CDS.2154

9. chitobiose N acetylglucosaminohydrolase, EC 3.2.1.52
   H2O + Chitobiose => 2 N-Acetyl-D-glucosamine  (cytosol_0)
   Genes: Lelliottia_amnigena_S4_bc4__testmultiplegenomes.RAST.CDS.4026 or Lelliottia_amnigena_S4_bc4__testmultiplegenomes.RAST.CDS.2880

10. ATP:N-acetyl-D-glucosamine 6-phosphotransferase, EC 2.7.1.59
   ATP + N-Acetyl-D-glucosamine => ADP + H+ + N-Acetyl-D-glucosamine 6-phosphate  (cytosol_0)
   Genes: Lelliottia_amnigena_S4_bc4__testmultiplegenomes.RAST.CDS.4041

11. rxn07473, EC 1.1.1.305
   NAD + UDPglucuronate => NADH + CO2 + UDP-L-Ara4O  (cytosol_0)
   Genes: Lelliottia_amnigena_S4_bc4__testmultiplegenomes.RAST.CDS.75

12. rxn07474, EC 2.6.1.87, 2.6.1.92
   L-Glutamate + UDP-L-Ara4O <=> 2-Oxoglutarate + UDP-L-Ara4N  (cytosol_0)
   Genes: Lelliottia_amnigena_S4_bc4__testmultiplegenomes.RAST.CDS.77

13. rxn07475, EC 2.1.2.13
   10-Formyltetrahydrofolate + UDP-L-Ara4N <=> H+ + Tetrahydrofolate + UDP-L-Ara4FN  (cytosol_0)
   Genes: Lelliottia_amnigena_S4_bc4__testmultiplegenomes.RAST.CDS.75

14. Acetyl-CoA:D-glucosamine-1-phosphate N-acetyltransferase, EC 2.3.1.157
   Acetyl-CoA + D-Glucosamine1-phosphate => CoA + H+ + N-Acetyl-D-glucosamine1-phosphate  (cytosol_0)
   Genes: Lelliottia_amnigena_S4_bc4__testmultiplegenomes.RAST.CDS.2373 and Lelliottia_amnigena_S4_bc4__testmultiplegenomes.RAST.CDS.2373

15. UTP:N-acetyl-alpha-D-glucosamine-1-phosphate uridylyltransferase, EC 2.7.7.23
   UTP + N-Acetyl-D-glucosamine1-phosphate => PPi + UDP-N-acetylglucosamine  (cytosol_0)
   Genes: Lelliottia_amnigena_S4_bc4__testmultiplegenomes.RAST.CDS.2373 and Lelliottia_amnigena_S4_bc4__testmultiplegenomes.RAST.CDS.2373

16. UDP-N-acetyl-D-glucosamine 2-epimerase, EC 3.2.1.183, 5.1.3.14
   H2O + UDP-N-acetylglucosamine => UDP + N-Acetyl-D-mannosamine  (cytosol_0)
   Genes: Lelliottia_amnigena_S4_bc4__testmultiplegenomes.RAST.CDS.2212

17. UDP-N-acetyl-D-glucosamine 2-epimerase, EC 5.1.3.14
   UDP-N-acetylglucosamine <=> UDP-N-acetyl-D-mannosamine  (cytosol_0)
   Genes: Lelliottia_amnigena_S4_bc4__testmultiplegenomes.RAST.CDS.2212

18. UDP-N-acetyl-D-mannosamine:NAD+ 1-oxidoreductase, EC 1.1.1.-, 1.1.1.336
   H2O + 2 NAD + UDP-N-acetyl-D-mannosamine <=> 2 NADH + 3 H+ + UDP-N-acetyl-D-mannosaminouronate  (cytosol_0)
   Genes: Lelliottia_amnigena_S4_bc4__testmultiplegenomes.RAST.CDS.2211

19. Phosphoenolpyruvate UDP N acetyl D glucosamine 1 carboxyvinyl transferase, EC 2.5.1.7
   UDP-N-acetylglucosamine + Phosphoenolpyruvate => Phosphate + UDP-N-acetylglucosamine enolpyruvate  (cytosol_0)
   Genes: Lelliottia_amnigena_S4_bc4__testmultiplegenomes.RAST.CDS.1801

Genes: Lelliottia_amnigena_S4_bc4__testmultiplegenomes.RAST.CDS.1839, Lelliottia_amnigena_S4_bc4__testmultiplegenomes.RAST.CDS.77, Lelliottia_amnigena_S4_bc4__testmultiplegenomes.RAST.CDS.2212, Lelliottia_amnigena_S4_bc4__testmultiplegenomes.RAST.CDS.3605, Lelliottia_amnigena_S4_bc4__testmultiplegenomes.RAST.CDS.1137, Lelliottia_amnigena_S4_bc4__testmultiplegenomes.RAST.CDS.2211, Lelliottia_amnigena_S4_bc4__testmultiplegenomes.RAST.CDS.1837, Lelliottia_amnigena_S4_bc4__testmultiplegenomes.RAST.CDS.3606, Lelliottia_amnigena_S4_bc4__testmultiplegenomes.RAST.CDS.1385, Lelliottia_amnigena_S4_bc4__testmultiplegenomes.RAST.CDS.2153, Lelliottia_amnigena_S4_bc4__testmultiplegenomes.RAST.CDS.2154, Lelliottia_amnigena_S4_bc4__testmultiplegenomes.RAST.CDS.1801, Lelliottia_amnigena_S4_bc4__testmultiplegenomes.RAST.CDS.4026, Lelliottia_amnigena_S4_bc4__testmultiplegenomes.RAST.CDS.2880, Lelliottia_amnigena_S4_bc4__testmultiplegenomes.RAST.CDS.75, Lelliottia_amnigena_S4_bc4__testmultiplegenomes.RAST.CDS.2373, Lelliottia_amnigena_S4_bc4__testmultiplegenomes.RAST.CDS.4041, Lelliottia_amnigena_S4_bc4__testmultiplegenomes.RAST.CDS.1785

Subsystem: Amino sugar and nucleotide sugar metabolism